Chromatin organisation > post-translational histone modification > PRC1 bifunctional histone ubiquitination and methylation reader complex > core components > modification writer component RING1
Spirodela polyrhiza, MapMan bin assignment (PLAZA 5.0)

Identifier: 12.3.6.1.2
Parent bin: Chromatin organisation > post-translational histone modification > PRC1 bifunctional histone ubiquitination and methylation reader complex > core components

Genes assigned to this bin (2):
- Spipo14G0047800
- Spipo7G0025600
